L-phenylalanine biosynthesis in Desulfovibrio porci

Class: Amino-acid biosynthesis. Proteins placed by automatic annotation (unreviewed entries).

Sub-pathway: phenylpyruvate from prephenate
Step 1 of 1: prephenate dehydratase (EC 4.2.1.51); chorismate mutase (EC 5.4.99.5). Genes: pheA (FYJ44_12270, A0A6L5XPD5)
  prephenate + H(+) = 3-phenylpyruvate + CO2 + H2O [RHEA:21648]
  chorismate = prephenate [RHEA:13897]
